A KEGG organism pathway
Organism: Sandaracinus amylolyticus (Prokaryotes > Bacteria > Myxococcota > Sandaracinus)
Genes are placed on KEGG's reference pathway by orthology. The organism may not use every step.

Reactions:
Chorismate <=> Isochorismate (R01717, EC 5.4.4.2). Catalysed by isochorismate synthase: DB32_005871; menaquinone-specific isochorismate synthase: DB32_008590.
Isochorismate => (2S,3S)-2,3-Dihydro-2,3-dihydroxybenzoate. Isochorismate + H2O <=> (2S,3S)-2,3-Dihydro-2,3-dihydroxybenzoate + Pyruvate (R03037, EC 3.3.2.1). Catalysed by bifunctional isochorismate lyase / aryl carrier protein: DB32_005870.
(2S,3S)-2,3-Dihydro-2,3-dihydroxybenzoate => 2,3-Dihydroxybenzoate. (2S,3S)-2,3-Dihydro-2,3-dihydroxybenzoate + NAD+ <=> 2,3-Dihydroxybenzoate + NADH + H+ (R01505, EC 1.3.1.28). Catalysed by 2,3-dihydro-2,3-dihydroxybenzoate dehydrogenase: DB32_005868.
2,3-Dihydroxybenzoate => Enterochelin. 6 ATP + 3 2,3-Dihydroxybenzoate + 3 L-Serine <=> Enterochelin + 6 AMP + 6 Diphosphate (R07644, EC 6.3.2.14). Catalysed by bifunctional isochorismate lyase / aryl carrier protein: DB32_005870; 2,3-dihydroxybenzoate---[aryl-carrier protein] ligase: DB32_005873.

Other genes on the map:
DB32_005876: Siderophore biosynthesis non-ribosomal peptide synthetase module [K15653]
DB32_005875: Glutamate-1-semialdehyde aminotransferase [K15681]

The pathway described above: Biosynthesis of siderophore group nonribosomal peptides - Sandaracinus amylolyticus
KEGG pathway samy01053
Class: Metabolism > Metabolism of terpenoids and polyketides
